# Other types of O-glycan biosynthesis - Cellulomonas chengniuliangii
KEGG pathway cche00514
Organism: Cellulomonas chengniuliangii (Prokaryotes > Bacteria > Actinomycetota > Cellulomonas)
The steps and any description are KEGG's general ones. This genome's genes are matched to them by orthology.
Class: Metabolism > Glycan biosynthesis and metabolism

Reactions
Dolichyl phosphate D-mannose + [Protein]-L-serine <=> Dolichyl phosphate + G13027 (R07620, EC 2.4.1.109). Catalysed by dolichyl-phosphate-mannose-protein mannosyltransferase: NP064_03815.
